Molybdopterin biosynthesis in Clostridium fungisolvens

Class: Cofactor biosynthesis. Proteins placed by automatic annotation (unreviewed entries).

Member: molybdopterin molybdotransferase (EC 2.10.1.1). Genes: bsdtw1_02121 (A0A6V8SFS4)
  adenylyl-molybdopterin + molybdate = Mo-molybdopterin + AMP + H(+) [RHEA:35047]
Member: GTP 3',8-cyclase (EC 4.1.99.22). Genes: moaA (bsdtw1_02119, A0A6V8SHP7)
  GTP + AH2 + S-adenosyl-L-methionine = (8S)-3',8-cyclo-7,8-dihydroguanosine 5'-triphosphate + 5'-deoxyadenosine + L-methionine + A + H(+) [RHEA:49576]
Member: cyclic pyranopterin monophosphate synthase (EC 4.6.1.17). Genes: moaC (bsdtw1_02118, A0A6V8SFM5)
  (8S)-3',8-cyclo-7,8-dihydroguanosine 5'-triphosphate = cyclic pyranopterin phosphate + diphosphate [RHEA:49580]
Other members. Genes: bsdtw1_02122 (A0A6V8SLH7)
